A KEGG organism pathway
Organism: Paenibacillus naphthalenovorans (Prokaryotes > Bacteria > Bacilli > Paenibacillus)
Derived from the reference map by orthology, which does not show that the pathway is active here.

[Reaction sequence 1 (genes listed for only part of it)]
Step 1: L-Aspartate => 4-Phospho-L-aspartate. ATP + L-Aspartate <=> ADP + 4-Phospho-L-aspartate (R00480, EC 2.7.2.4). Catalysed by aspartate kinase: IJ22_13160, IJ22_24350.
Step 2: 4-Phospho-L-aspartate => L-Aspartate 4-semialdehyde. L-Aspartate 4-semialdehyde + Orthophosphate + NADP+ <=> 4-Phospho-L-aspartate + NADPH + H+ (R02291, EC 1.2.1.11). Catalysed by aspartate-semialdehyde dehydrogenase: IJ22_13150.
Step 3: L-Aspartate 4-semialdehyde => (2S,4S)-4-Hydroxy-2,3,4,5-tetrahydrodipicolinate. L-Aspartate 4-semialdehyde + Pyruvate <=> (2S,4S)-4-Hydroxy-2,3,4,5-tetrahydrodipicolinate + H2O (R10147, EC 4.3.3.7). Catalysed by 4-hydroxy-tetrahydrodipicolinate synthase: IJ22_08400, IJ22_08450, IJ22_13170, IJ22_33650.
Step 4: (2S,4S)-4-Hydroxy-2,3,4,5-tetrahydrodipicolinate => 2,3,4,5-Tetrahydrodipicolinate. 2,3,4,5-Tetrahydrodipicolinate + NAD+ + H2O <=> (2S,4S)-4-Hydroxy-2,3,4,5-tetrahydrodipicolinate + NADH + H+ (R04198, EC 1.17.1.8). Catalysed by 4-hydroxy-tetrahydrodipicolinate reductase: IJ22_22700. Alternatively: 2,3,4,5-Tetrahydrodipicolinate + NADP+ + H2O <=> (2S,4S)-4-Hydroxy-2,3,4,5-tetrahydrodipicolinate + NADPH + H+ (R04199, EC 1.17.1.8). Catalysed by 4-hydroxy-tetrahydrodipicolinate reductase: IJ22_22700.
Step 5: 2,3,4,5-Tetrahydrodipicolinate => N-Acetyl-L-2-amino-6-oxopimelate. 2,3,4,5-Tetrahydrodipicolinate + Acetyl-CoA + H2O <=> N-Acetyl-L-2-amino-6-oxopimelate + CoA (R04364, EC 2.3.1.89). Catalysed by tetrahydrodipicolinate N-acetyltransferase: IJ22_10140.
Step 6: N-Acetyl-L-2-amino-6-oxopimelate => N6-Acetyl-LL-2,6-diaminoheptanedioate. Reaction R04467. No gene is listed for this step.
Step 7: N6-Acetyl-LL-2,6-diaminoheptanedioate <=> LL-2,6-Diaminoheptanedioate. N6-Acetyl-LL-2,6-diaminoheptanedioate + H2O <=> Acetate + LL-2,6-Diaminoheptanedioate (R02733, EC 3.5.1.47). Catalysed by N-acetyldiaminopimelate deacetylase: IJ22_10130.
Step 8: LL-2,6-Diaminoheptanedioate <=> meso-2,6-Diaminoheptanedioate (R02735, EC 5.1.1.7). Catalysed by diaminopimelate epimerase: IJ22_11720.
Step 9: meso-2,6-Diaminoheptanedioate => L-Lysine. meso-2,6-Diaminoheptanedioate <=> L-Lysine + CO2 (R00451, EC 4.1.1.20). Catalysed by diaminopimelate decarboxylase: IJ22_23710.

[Further reactions]
- 2-Oxoadipate <=> L-2-Aminoadipate. L-2-Aminoadipate + 2-Oxoglutarate <=> 2-Oxoadipate + L-Glutamate (R01939, EC 2.6.1.39). Catalysed by 2-aminoadipate transaminase: IJ22_37290.
- N-Succinyl-2-L-amino-6-oxoheptanedioate <=> N-Succinyl-LL-2,6-diaminoheptanedioate. N-Succinyl-LL-2,6-diaminoheptanedioate + 2-Oxoglutarate <=> N-Succinyl-2-L-amino-6-oxoheptanedioate + L-Glutamate (R04475, EC 2.6.1.17). Catalysed by acetylornithine/N-succinyldiaminopimelate aminotransferase: IJ22_41590.
- 2,3,4,5-Tetrahydrodipicolinate <=> LL-2,6-Diaminoheptanedioate. LL-2,6-Diaminoheptanedioate + 2-Oxoglutarate <=> 2,3,4,5-Tetrahydrodipicolinate + L-Glutamate + H2O (R07613, EC 2.6.1.83). Catalysed by LL-diaminopimelate aminotransferase: IJ22_31210.
- meso-2,6-Diaminoheptanedioate => UDP-N-acetylmuramoyl-L-alanyl-gamma-D-glutamyl-meso-2,6-diaminopimelate. ATP + UDP-N-acetylmuramoyl-L-alanyl-D-glutamate + meso-2,6-Diaminoheptanedioate <=> ADP + Orthophosphate + UDP-N-acetylmuramoyl-L-alanyl-gamma-D-glutamyl-meso-2,6-diaminopimelate (R02788, EC 6.3.2.13). Catalysed by UDP-N-acetylmuramoyl-L-alanyl-D-glutamate--2,6-diaminopimelate ligase: IJ22_09830.
- UDP-N-acetylmuramoyl-L-alanyl-gamma-D-glutamyl-meso-2,6-diaminopimelate => UDP-N-acetylmuramoyl-L-alanyl-D-glutamyl-6-carboxy-L-lysyl-D-alanyl-D-alanine. ATP + UDP-N-acetylmuramoyl-L-alanyl-gamma-D-glutamyl-meso-2,6-diaminopimelate + D-Alanyl-D-alanine <=> ADP + Orthophosphate + UDP-N-acetylmuramoyl-L-alanyl-D-glutamyl-6-carboxy-L-lysyl-D-alanyl-D-alanine (R04617, EC 6.3.2.10). Catalysed by UDP-N-acetylmuramoyl-tripeptide--D-alanyl-D-alanine ligase: IJ22_00940.
- L-Homoserine <=> L-Aspartate 4-semialdehyde. L-Homoserine + NAD+ <=> L-Aspartate 4-semialdehyde + NADH + H+ (R01773, EC 1.1.1.3). Catalysed by homoserine dehydrogenase: IJ22_28520.
- L-Homoserine <=> L-Aspartate 4-semialdehyde. L-Homoserine + NADP+ <=> L-Aspartate 4-semialdehyde + NADPH + H+ (R01775, EC 1.1.1.3). Catalysed by homoserine dehydrogenase: IJ22_28520.

[Other genes on the map]
- IJ22_10070: aminotransferase

The pathway described above: Lysine biosynthesis - Paenibacillus naphthalenovorans
KEGG pathway pnp00300
Class: Metabolism > Amino acid metabolism

[Modules complete in this genome]
- Lysine biosynthesis, DAP aminotransferase pathway, aspartate => lysine (M00527)
- Lysine biosynthesis, acetyl-DAP pathway, aspartate => lysine (M00525)
